A KEGG organism pathway
Organism: Qipengyuania rhodophyticola (Prokaryotes > Bacteria > Alphaproteobacteria > Qipengyuania)
Derived from the reference map by orthology, which does not show that the pathway is active here.
Only part of this genome's gene assignments is listed here.

Reactions
* 2-Oxoadipate => Glutaryl-CoA. 2-Oxoadipate + CoA + NAD+ <=> Glutaryl-CoA + CO2 + NADH + H+ (R01933, EC 1.2.1.-). Catalysed by dihydrolipoyl dehydrogenase: lpdA (ACFCXQ_10715), lpdA (ACFCXQ_12245).

The pathway described above: Tryptophan metabolism - Qipengyuania rhodophyticola
KEGG pathway qip00380
Class: Metabolism > Amino acid metabolism
